Phosphatidylglycerol biosynthesis in Helicobacter marmotae

Class: Phospholipid metabolism. Proteins placed by automatic annotation (unreviewed entries).

Other members. Genes: CQA63_04025 (A0A3D8I560)
